# Rhodococcus erythropolis PR4

Carbohydrate-active enzymes of this genome, by CAZy family (locus or protein name [GenBank protein]).
Taxonomy ID: 234621
Lineage: cellular organisms; Bacteria; Bacillati; Actinomycetota; Actinomycetes; Mycobacteriales; Nocardiaceae; Rhodococcus; Rhodococcus erythropolis group; Rhodococcus erythropolis
Glycoside Hydrolases (GH) in 36 proteins; GlycosylTransferases (GT) in 56 proteins; Carbohydrate Esterases (CE) in 10 proteins; Carbohydrate-Binding Modules (CBM) in 4 proteins

GH1
  RER_28610 (Bgl) [BAH33569.1]
  RER_34550 [BAH34163.1]
GH2
  RER_43020 [BAH35010.1]
GH3
  RER_38110 (BglB) [BAH34519.1]
  RER_11170 [BAH31825.1]
GH5
  RER_26700 [BAH33378.1]
  RER_56930 [BAH36401.1]
GH13
  RER_35070 (TreY) [BAH34215.1]
  RER_38280 (AglA) [BAH34536.1]
  RER_38890 (GlgE) [BAH34597.1]
GH15
  RER_07050 (OtsB) [BAH31413.1]
  RER_37580 [BAH34466.1]
GH23
  pREC1_0033 [BAE46274.1]
  pREC1_0034 [BAE46275.1]
GH25
  RER_59660 [BAH36674.1]
GH39
  RER_42940 [BAH35002.1]
  RER_42950 [BAH35003.1]
GH43
  RER_02740 [BAH30982.1]
GH57
  RER_23710 [BAH33079.1]
GH63
  RER_59670 [BAH36675.1]
GH65
  RER_34080 [BAH34116.1]
  RER_34250 [BAH34133.1]
GH71
  RER_07200 [BAH31428.1]
GH183
  RER_54720 [BAH36180.1]
  RER_54800 [BAH36188.1]
  RER_38450 [BAH34553.1]
GH184
  RER_pREL1-00240 [BAE45967.1]
GHnc
  RER_41520 [BAH34860.1]
  RER_41530 [BAH34861.1]
  RER_42620 [BAH34970.1]
  RER_42840 [BAH34992.1]
  RER_42010 [BAH34909.1]
GT1
  RER_27510 [BAH33459.1]
  RER_10510 [BAH31759.1]
GT2
  RER_02120 (GlfT) [BAH30920.1]
  RER_02460 [BAH30954.1]
  RER_02520 [BAH30960.1]
  RER_02550 [BAH30963.1]
  RER_02580 (GlfT) [BAH30966.1]
  RER_10010 [BAH31709.1]
  RER_13050 [BAH32013.1]
  RER_18070 [BAH32515.1]
  RER_21480 (WbbL) [BAH32856.1]
  RER_24520 [BAH33160.1]
  RER_37030 (Ppm1) [BAH34411.1]
  RER_42790 [BAH34987.1]
  RER_49930 [BAH35701.1]
  RER_13100 [BAH32018.1]
  RER_13210 [BAH32029.1]
  RER_18450 [BAH32553.1]
GT4
  RER_29070 (PimA) [BAH33615.1]
  RER_11070 [BAH31815.1]
  RER_13190 [BAH32027.1]
  RER_13220 [BAH32030.1]
  RER_15810 [BAH32289.1]
  RER_17060 (MgtA) [BAH32414.1]
  RER_23700 [BAH33078.1]
  RER_35870 (Pimb') [BAH34295.1]
  RER_41610 (GlgA) [BAH34869.1]
  RER_42880 [BAH34996.1]
  RER_16170 (MshA) [BAH32325.1]
  RER_42910 (possible fragment) [BAH34999.1]
  RER_42930 [BAH35001.1]
GT20
  RER_09680 (OtsA) [BAH31676.1]
  RER_12840 (OtsA) [BAH31992.1]
GT26
  RER_13230 [BAH32031.1]
  RER_13090 [BAH32017.1]
GT28
  RER_35520 (MurG) [BAH34260.1]
GT35
  RER_38880 (GlgP) [BAH34596.1]
GT39
  RER_43700 (PmT) [BAH35078.1]
GT51
  RER_04630 (Pon1) [BAH31171.1]
  RER_58380 (PonA) [BAH36546.1]
  RER_58990 [BAH36607.1]
  RER_25000 [BAH33208.1]
GT53
  RER_02250 [BAH30933.1]
  RER_02260 [BAH30934.1]
  RER_34540 [BAH34162.1]
GT81
  RER_41660 (GpgS) [BAH34874.1]
GT85
  RER_02330 (AftA) [BAH30941.1]
GT87
  pREL1_0096 [BAE46039.1]
  RER_03630 [BAH31071.1]
  RER_17740 [BAH32482.1]
  RER_30060 [BAH33714.1]
GT89
  RER_02150 (AftB) [BAH30923.1]
GT119
  RER_35530 (FtsW) [BAH34261.1]
  RER_47680 [BAH35476.1]
  RER_00310 (RodA) [BAH30739.1]
GTnc
  RER_12660 [BAH31974.1]
CE1
  RER_02160 [BAH30924.1]
  RER_02170 (Csp1) [BAH30925.1]
  RER_36350 [BAH34343.1]
  RER_54170 [BAH36125.1]
CE4
  RER_47580 [BAH35466.1]
CE5
  pREC1_0050 [BAE46291.1]
CE9
  RER_09510 (NagA) [BAH31659.1]
  RER_39580 (NagA) [BAH34666.1]
CE14
  RER_41900 (MshB) [BAH34898.1]
  RER_42590 (McA) [BAH34967.1]
CBM48+GH13
  RER_23610 (GlgX) [BAH33069.1]
  RER_35060 (GlgX) [BAH34214.1]
  RER_35240 (TreZ) [BAH34232.1]
  RER_38900 (GlgB) [BAH34598.1]